# Solute transport > carrier-mediated transport > APC superfamily > APC family > cationic amino acid transporter (CAT)

Organism: Calamus simplicifolius
Source: MapMan bin assignment (PLAZA 5.0)

Genes assigned to this bin (12):
CALSI_Maker00009417, CALSI_Maker00011826, CALSI_Maker00015895, CALSI_Maker00024833, CALSI_Maker00032181, CALSI_Maker00035938, CALSI_Maker00041992, CALSI_Maker00043006, CALSI_Maker00043106, CALSI_Maker00045139, CALSI_Maker00045152, CALSI_Maker00045891

Identifier: 24.2.3.5.2
Parent bin: Solute transport > carrier-mediated transport > APC superfamily > APC family
